Protein homeostasis > ubiquitin-proteasome system > 26S proteasome > 20S core particle > beta-type components > component beta type-3
Glycine max, MapMan bin assignment (PLAZA 5.0)

Identifier: 19.2.5.1.2.3
Parent bin: Protein homeostasis > ubiquitin-proteasome system > 26S proteasome > 20S core particle > beta-type components

Genes assigned to this bin (4):
Glyma.06G113600 LOC100306084 LOC100499664 LOC100527027
